A KEGG organism pathway
Organism: Streptococcus iners (Prokaryotes > Bacteria > Bacilli > Streptococcus)
Projected from a reference pathway through KEGG orthologs, so not all of it need apply to this organism.
Only part of this genome's gene assignments is listed here.

## Reaction sequence 1
Step 1: L-Serine => O-Acetyl-L-serine. L-Serine + Acetyl-CoA <=> O-Acetyl-L-serine + CoA (R00586, EC 2.3.1.30). Catalysed by serine O-acetyltransferase: cysE (PW252_01410).
Step 2: O-Acetyl-L-serine + Hydrogen sulfide => L-Cysteine. O-Acetyl-L-serine + Hydrogen sulfide <=> L-Cysteine + Acetate (R00897, EC 2.5.1.47). Catalysed by cysteine synthase: cysK (PW252_02155).

## Further reactions
* L-Homoserine => O-Succinyl-L-homoserine. Succinyl-CoA + L-Homoserine <=> CoA + O-Succinyl-L-homoserine (R01777, EC 2.3.1.46). Catalysed by homoserine O-succinyltransferase/O-acetyltransferase: metA (PW252_04305).

Name of this pathway: Sulfur metabolism - Streptococcus iners
KEGG pathway sins00920
Class: Metabolism > Energy metabolism

## Modules complete in this genome
* Cysteine biosynthesis, serine => cysteine (M00021)
